Pathway: Benzoate degradation - Verrucosispora sp. NA02020
KEGG pathway ver00362
Organism: Verrucosispora sp. NA02020 (Prokaryotes > Bacteria > Actinomycetota > Micromonospora)
Derived from the reference map by orthology, which does not show that the pathway is active here.
Class: Metabolism > Xenobiotics biodegradation and metabolism

Reactions
2-Oxo-2,3-dihydrofuran-5-acetate => 3-Oxoadipate. 2-Oxo-2,3-dihydrofuran-5-acetate + H2O <=> 3-Oxoadipate (R02991, EC 3.1.1.24). Catalysed by 3-oxoadipate enol-lactonase: pcaD (HUT12_17355).
2-Hydroxy-2,4-pentadienoate => 4-Hydroxy-2-oxopentanoate. 2-Hydroxy-2,4-pentadienoate + H2O <=> 4-Hydroxy-2-oxopentanoate (R02601, EC 4.2.1.80). Catalysed by 2-keto-4-pentenoate hydratase: HUT12_12150, HUT12_13570, HUT12_26065.
4-Hydroxy-2-oxopentanoate => Acetaldehyde + Pyruvate. Acetaldehyde + Pyruvate <=> 4-Hydroxy-2-oxopentanoate (R00750, EC 4.1.3.39). Catalysed by 4-hydroxy 2-oxovalerate aldolase: dmpG (HUT12_12160), dmpG (HUT12_13560), dmpG (HUT12_26055).
Acetaldehyde <=> Acetyl-CoA. Acetaldehyde + CoA + NAD+ <=> Acetyl-CoA + NADH + H+ (R00228, EC 1.2.1.10). Catalysed by acetaldehyde dehydrogenase: HUT12_12155, HUT12_13565, HUT12_26060.
2-Hydroxymuconate semialdehyde => 2-Hydroxymuconate. 2-Hydroxymuconate semialdehyde + NAD+ + H2O <=> 2-Hydroxymuconate + NADH + H+ (R02762, EC 1.2.1.85). Catalysed by aminomuconate-semialdehyde/2-hydroxymuconate-6-semialdehyde dehydrogenase: HUT12_13575, HUT12_26070.
gamma-Oxalocrotonate => 2-Hydroxy-2,4-pentadienoate. gamma-Oxalocrotonate <=> 2-Hydroxy-2,4-pentadienoate + CO2 (R02602, EC 4.1.1.77). Catalysed by 2-oxo-3-hexenedioate decarboxylase: HUT12_13555, HUT12_26050.
3-Oxoadipyl-CoA => Succinyl-CoA + Acetyl-CoA. Succinyl-CoA + Acetyl-CoA <=> CoA + 3-Oxoadipyl-CoA (R00829, EC 2.3.1.16, 2.3.1.174). Catalysed by acetyl-CoA acyltransferase: HUT12_08965, HUT12_14020, HUT12_19085, HUT12_31530; 3-oxoadipyl-CoA thiolase: pcaF (HUT12_08135).
3,4-Dihydroxybenzoate => 3-Carboxy-cis,cis-muconate. 3,4-Dihydroxybenzoate + Oxygen <=> 3-Carboxy-cis,cis-muconate (R01631, EC 1.13.11.3). Catalysed by protocatechuate 3,4-dioxygenase, alpha subunit: pcaG (HUT12_17345); protocatechuate 3,4-dioxygenase, beta subunit: pcaH (HUT12_17340).
3-Carboxy-cis,cis-muconate => 2-Carboxy-2,5-dihydro-5-oxofuran-2-acetate. 2-Carboxy-2,5-dihydro-5-oxofuran-2-acetate <=> 3-Carboxy-cis,cis-muconate (R03307, EC 5.5.1.2). Catalysed by 3-carboxy-cis,cis-muconate cycloisomerase: purB (HUT12_13625), pcaB (HUT12_17350).
2-Carboxy-2,5-dihydro-5-oxofuran-2-acetate <=> 2-Oxo-2,3-dihydrofuran-5-acetate. 2-Carboxy-2,5-dihydro-5-oxofuran-2-acetate <=> 2-Oxo-2,3-dihydrofuran-5-acetate + CO2 (R03470, EC 4.1.1.44). Catalysed by 4-carboxymuconolactone decarboxylase: pcaC (HUT12_17360).
4-Hydroxybenzoate <=> 3,4-Dihydroxybenzoate. 4-Hydroxybenzoate + Oxygen + NADPH + H+ <=> 3,4-Dihydroxybenzoate + NADP+ + H2O (R01298, EC 1.14.13.2). Catalysed by p-hydroxybenzoate 3-monooxygenase: pobA (HUT12_17325).
3-Oxopimeloyl-CoA => Glutaryl-CoA. 3-Oxopimeloyl-CoA + CoA <=> Glutaryl-CoA + Acetyl-CoA (R05586, EC 2.3.1.16). Catalysed by acetyl-CoA acyltransferase: HUT12_08965, HUT12_14020, HUT12_19085, HUT12_31530.
Glutaryl-CoA => Crotonoyl-CoA. Glutaryl-CoA + Electron-transferring flavoprotein <=> Crotonoyl-CoA + Reduced electron-transferring flavoprotein + CO2 (R02488, EC 1.3.8.6). Catalysed by glutaryl-CoA dehydrogenase: HUT12_03090, HUT12_12750.
Crotonoyl-CoA => (S)-3-Hydroxybutanoyl-CoA. (S)-3-Hydroxybutanoyl-CoA <=> Crotonoyl-CoA + H2O (R03026, EC 4.2.1.17). Catalysed by enoyl-CoA hydratase: HUT12_07275.
(S)-3-Hydroxybutanoyl-CoA => Acetoacetyl-CoA. (S)-3-Hydroxybutanoyl-CoA + NADP+ <=> Acetoacetyl-CoA + NADPH + H+ (R01976, EC 1.1.1.157). Catalysed by 3-hydroxybutyryl-CoA dehydrogenase: HUT12_00980, HUT12_01685, HUT12_21895, HUT12_26645, HUT12_26695.
Acetoacetyl-CoA => Acetyl-CoA. 2 Acetyl-CoA <=> CoA + Acetoacetyl-CoA (R00238, EC 2.3.1.16, 2.3.1.9). Catalysed by acetyl-CoA C-acetyltransferase: HUT12_19085, HUT12_00875, HUT12_01580, HUT12_04705, HUT12_05515, HUT12_12765, HUT12_26595; acetyl-CoA acyltransferase: HUT12_08965, HUT12_14020, HUT12_19085, HUT12_31530.
